Chorismate biosynthesis in Allopusillimonas soli

Class: Metabolic intermediate biosynthesis. Proteins placed by automatic annotation (unreviewed entries).

Sub-pathway: chorismate from D-erythrose 4-phosphate and phosphoenolpyruvate
Step 1 of 7: 3-deoxy-7-phosphoheptulonate synthase (EC 2.5.1.54). Genes: aroG (H0A68_09485, A0A853F8W3)
  D-erythrose 4-phosphate + phosphoenolpyruvate + H2O = 7-phospho-2-dehydro-3-deoxy-D-arabino-heptonate + phosphate [RHEA:14717]
Step 2 of 7: 3-dehydroquinate synthase (EC 4.2.3.4). Genes: aroB (H0A68_10280, A0A853FBW3)
  7-phospho-2-dehydro-3-deoxy-D-arabino-heptonate = 3-dehydroquinate + phosphate [RHEA:21968]
Step 3 of 7: 3-dehydroquinate dehydratase (EC 4.2.1.10). Genes: aroQ (H0A68_04710, A0A853F6G4)
  3-dehydroquinate = 3-dehydroshikimate + H2O [RHEA:21096]
Step 4 of 7: shikimate dehydrogenase (NADP(+)) (EC 1.1.1.25). Genes: aroE (H0A68_04740, A0A853FB85)
  shikimate + NADP(+) = 3-dehydroshikimate + NADPH + H(+) [RHEA:17737]
Step 5 of 7: shikimate kinase (EC 2.7.1.71). Genes: aroK (H0A68_10275, A0A853FBB1), aroK (H0A68_16640, A0A853FEM5)
  shikimate + ATP = 3-phosphoshikimate + ADP + H(+) [RHEA:13121]
Step 6 of 7: 3-phosphoshikimate 1-carboxyvinyltransferase (EC 2.5.1.19). Genes: aroA (H0A68_00300, A0A853F9M4)
  3-phosphoshikimate + phosphoenolpyruvate = 5-O-(1-carboxyvinyl)-3-phosphoshikimate + phosphate [RHEA:21256]
Step 7 of 7: chorismate synthase (EC 4.2.3.5). Genes: aroC (H0A68_08460, A0A853F9X7)
  5-O-(1-carboxyvinyl)-3-phosphoshikimate = chorismate + phosphate [RHEA:21020]
